One subsystem of Lactobacillus otakiensis DSM 19908 = JCM 15040 (Tjmoutinho/Lactobacillus), a genome-scale metabolic model of Lentilactobacillus otakiensis DSM 19908 = JCM 15040: 6 reactions and 4 genes.
The model file names no subsystems; reactions are grouped by the subsystem or pathway that their identifiers have in BiGG, VMH, KEGG or MetaCyc, so a group may be only a fragment of its pathway.

1. alpha,alpha-Trehalose:orthophosphate beta-D-glucosyltransferase, EC 2.4.1.64
   Phosphate + TRHL <-> D-Glucose + beta-D-Glucose 1-phosphate  (cytosol)
   Genes: 1423780_._4_._peg_._138

2. Maltose:phosphate 1-beta-D-glucosyltransferase, EC 2.4.1.8
   Phosphate + Maltose <-> D-Glucose + beta-D-Glucose 1-phosphate  (cytosol)
   Genes: 1423780_._4_._peg_._138

3. Maltodextrin glucosidase (maltotriose), EC 2.4.1.8, 3.2.1.20
   H2O + Amylotriose <-> D-Glucose + Maltose  (cytosol)
   Genes: 1423780_._4_._peg_._849

4. alpha,alpha-Trehalose glucohydrolase, EC 3.2.1.28
   H2O + TRHL <-> 2 D-Glucose  (cytosol)
   Genes: 1423780_._4_._peg_._866

5. maltose glucohydrolase, EC 3.2.1.20
   H2O + Maltose -> 2 D-Glucose  (cytosol)
   Genes: 1423780_._4_._peg_._849

6. beta-D-Glucose 1-phosphate 1,6-phosphomutase, EC 5.4.2.6
   beta-D-Glucose 1-phosphate <-> beta-D-Glucose 6-phosphate  (cytosol)
   Genes: 1423780_._4_._peg_._1465 or 1423780_._4_._peg_._1465

Genes: 1423780_._4_._peg_._849, 1423780_._4_._peg_._138, 1423780_._4_._peg_._1465, 1423780_._4_._peg_._866

Subsystem: Starch and sucrose metabolism